Lipoprotein biosynthesis (diacylglyceryl transfer) in Sphingomonas aracearum

Class: Protein modification. Proteins placed by automatic annotation (unreviewed entries).

Member: phosphatidylglycerol--prolipoprotein diacylglyceryl transferase (EC 2.5.1.145). Genes: lgt (DVW87_14540, A0A369VUN9)
  L-cysteinyl-[prolipoprotein] + a 1,2-diacyl-sn-glycero-3-phospho-(1'-sn-glycerol) = an S-1,2-diacyl-sn-glyceryl-L-cysteinyl-[prolipoprotein] + sn-glycerol 1-phosphate + H(+) [RHEA:56712]
